Organism: Nannocystis exedens. Proteins placed by automatic annotation (unreviewed entries).

Sub-pathway: L-tryptophan from chorismate
Step 2 of 5: anthranilate phosphoribosyltransferase (EC 2.4.2.18). Genes: trpD (SAMN02745121_06002, A0A1I2ECK4)
  N-(5-phospho-beta-D-ribosyl)anthranilate + diphosphate = 5-phospho-alpha-D-ribose 1-diphosphate + anthranilate [RHEA:11768]
Step 3 of 5: phosphoribosylanthranilate isomerase (EC 5.3.1.24). Genes: trpF (SAMN02745121_06000, A0A1I2EDH7)
  N-(5-phospho-beta-D-ribosyl)anthranilate = 1-(2-carboxyphenylamino)-1-deoxy-D-ribulose 5-phosphate [RHEA:21540]
Step 4 of 5: indole-3-glycerol-phosphate synthase (EC 4.1.1.48). Genes: SAMN02745121_06001 (A0A1I2EDJ3)
  1-(2-carboxyphenylamino)-1-deoxy-D-ribulose 5-phosphate + H(+) = (1S,2R)-1-C-(indol-3-yl)glycerol 3-phosphate + CO2 + H2O [RHEA:23476]
Step 5 of 5: tryptophan synthase (EC 4.2.1.20). Genes: trpB (SAMN02745121_03678, A0A1I1Z7Q2), trpA (SAMN02745121_03867, A0A1I1ZN79), trpB (SAMN02745121_03868, A0A1I1ZRU7)
  (1S,2R)-1-C-(indol-3-yl)glycerol 3-phosphate + L-serine = D-glyceraldehyde 3-phosphate + L-tryptophan + H2O [RHEA:10532]

Pathway: L-tryptophan biosynthesis (amino-acid biosynthesis) in Nannocystis exedens.
